Pathway: ABC transporters - Typha angustifolia (narrow-leaf cattail)
KEGG pathway tang02010
Organism: Typha angustifolia (narrow-leaf cattail) (Eukaryotes > Plants > Monocots > Cattail family)
Derived from the reference map by orthology, which does not show that the pathway is active here.
Only part of this genome's gene assignments is listed here.
Class: Environmental Information Processing > Membrane transport

Genes:
  140760737: ATP-binding cassette, subfamily A (ABC1), member 3 [K05643]
  140766261: ATP-binding cassette, subfamily B (MDR/TAP), member 10 [K05657]
  140764326: ABC transporter B family member 11-like [K05658; EC 7.6.2.2]
  140771461: ABC transporter B family member 4-like isoform X1 [K05658; EC 7.6.2.2]
  140772979: ABC transporter B family member 19-like [K05658; EC 7.6.2.2]
  140775315: ABC transporter B family member 20-like [K05658; EC 7.6.2.2]
  140778479: ABC transporter B family member 19-like [K05658; EC 7.6.2.2]
  140775886: ATP-binding cassette, subfamily B (MDR/TAP), member 7 [K05662]
  140772879: ATP-binding cassette, subfamily C (CFTR/MRP), member 2 [K05666]
  140759960: ATP-binding cassette, subfamily C (CFTR/MRP), member 10 [K05674]
  140775491: ATP-binding cassette, subfamily D (ALD), peroxisomal ABC transporter [K25819; EC 7.6.2.4]
